# Phytohormone action > jasmonic acid > biosynthesis > OPC-8:CoA oxidase (ACX1)

Organism: Avicennia marina
Source: MapMan bin assignment (PLAZA 5.0)

Genes assigned to this bin (1):
- MSTRG.12124

Identifier: 11.7.1.8
Parent bin: Phytohormone action > jasmonic acid > biosynthesis
